MapMan bin: RNA biosynthesis > organelle machinery > RNA polymerase activities > plastid-encoded RNA polymerase (PEP) complex > core components
Species: Beta vulgaris subsp. vulgaris
Database: MapMan bin assignment (MapMan store resource 534)
Identifier: 15.6.1.2.1
Parent bin: RNA biosynthesis > organelle machinery > RNA polymerase activities > plastid-encoded RNA polymerase (PEP) complex
Child terms with annotated genes: RNA biosynthesis > organelle machinery > RNA polymerase activities > plastid-encoded RNA polymerase (PEP) complex > core components > core component RpoA (1); RNA biosynthesis > organelle machinery > RNA polymerase activities > plastid-encoded RNA polymerase (PEP) complex > core components > core component RpoB (1); RNA biosynthesis > organelle machinery > RNA polymerase activities > plastid-encoded RNA polymerase (PEP) complex > core components > core component RpoC1 (1); RNA biosynthesis > organelle machinery > RNA polymerase activities > plastid-encoded RNA polymerase (PEP) complex > core components > core component RpoC2 (1)

RNA biosynthesis > organelle machinery > RNA polymerase activities > plastid-encoded RNA polymerase (PEP) complex > core components > core component RpoA (1):
alg63320.1

RNA biosynthesis > organelle machinery > RNA polymerase activities > plastid-encoded RNA polymerase (PEP) complex > core components > core component RpoB (1):
alg63281.1

RNA biosynthesis > organelle machinery > RNA polymerase activities > plastid-encoded RNA polymerase (PEP) complex > core components > core component RpoC1 (1):
alg63280.1

RNA biosynthesis > organelle machinery > RNA polymerase activities > plastid-encoded RNA polymerase (PEP) complex > core components > core component RpoC2 (1):
- alg63279.1
